# Taurine and hypotaurine metabolism - Thermothielavioides terrestris
KEGG pathway ttt00430
Organism: Thermothielavioides terrestris (Eukaryotes > Fungi > Ascomycetes > Sordariomycetes)
Projected from a reference pathway through KEGG orthologs, so not all of it need apply to this organism.
Class: Metabolism > Metabolism of other amino acids

Reactions
* Acetyl phosphate <=> Acetate. ATP + Acetate <=> ADP + Acetyl phosphate (R00315, EC 2.7.2.1). Catalysed by acetate kinase: THITE_2113096.
* L-Cysteine => 3-Sulfino-L-alanine. L-Cysteine + Oxygen <=> 3-Sulfino-L-alanine (R00893, EC 1.13.11.20). Catalysed by cysteine dioxygenase: THITE_2114893.
* L-Cysteate => Taurine. L-Cysteate <=> Taurine + CO2 (R01682, EC 4.1.1.15). Catalysed by glutamate decarboxylase: THITE_2117395, THITE_2124608.
* L-Glutamate => 2-Oxoglutarate. L-Glutamate + NAD+ + H2O <=> 2-Oxoglutarate + Ammonia + NADH + H+ (R00243, EC 1.4.1.2). Catalysed by glutamate dehydrogenase: THITE_2119193.
* Taurine => 5-L-Glutamyl-taurine. (5-L-Glutamyl)-peptide + Taurine <=> Peptide + 5-L-Glutamyl-taurine (R01687, EC 2.3.2.2). Catalysed by gamma-glutamyltranspeptidase / glutathione hydrolase: THITE_2108558, THITE_2152403.
* 3-Sulfino-L-alanine => Hypotaurine. 3-Sulfino-L-alanine <=> Hypotaurine + CO2 (R02466, EC 4.1.1.15). Catalysed by glutamate decarboxylase: THITE_2117395, THITE_2124608.

Compounds on the reference map, across all species
Pyruvate; Acetyl-CoA; L-Glutamate; 2-Oxoglutarate; Acetate; L-Alanine; Acetaldehyde; Sulfite; L-Cysteine; Acetyl phosphate; Taurine; L-Cysteate; Hypotaurine; Sulfoacetaldehyde; 3-Sulfino-L-alanine; Cysteamine; Taurocyamine; N-Phosphotaurocyamine; Taurocholate; 2-Hydroxyethanesulfonate; 5-L-Glutamyl-taurine; Aminoacetaldehyde; Sulfoacetate; Sulfoacetyl-CoA

Related pathways
* Cysteine and methionine metabolism; Cyanoamino acid metabolism; Glutathione metabolism; Pyruvate metabolism; Sulfur metabolism
